Mureine biosynthesis in Pseudothauera hydrothermalis GD-2

Genome GCF_003345255.1 (Betaproteobacteria); 10 of 11 orthologous groups present.

- MurA, UDP-N-acetylglucosamine enolpyruvyl transferase (COG0766; EC 2.5.1.7): DIE29_RS11345 (WP_102042440.1, 418 aa)
- MurB, UDP-N-acetylmuramate dehydrogenase (COG0812; 1.3.1.98): DIE29_RS14085 (WP_102043326.1, 339 aa)
- MurC, UDP-N-acetylmuramate-alanine ligase (COG0773; EC 6.3.2.8): DIE29_RS12040 (WP_114650009.1, 471 aa), DIE29_RS12265 (WP_102042607.1, 455 aa)
- MurD, UDP-N-acetylmuramoylalanine-D-glutamate ligase (COG0771; EC 6.3.2.9): DIE29_RS12055 (WP_102042589.1, 465 aa)
- MurE, UDP-N-acetylmuramyl tripeptide synthase (COG0769; EC 6.3.2.13): DIE29_RS00470 (WP_108079385.1, 864 aa), DIE29_RS00475 (WP_237269476.1, 740 aa), DIE29_RS12070 (WP_102042592.1, 503 aa)
- MurF, UDP-N-acetylmuramyl pentapeptide synthase (COG0770; EC 6.3.2.10): DIE29_RS12065 (WP_102042591.1, 469 aa)
- Rfe, UDP-N-acetylmuramyl pentapeptide phosphotransferase/UDP-N-acetylglucosamine-1-phosphate transferase (COG0472; EC 2.7.8.13): DIE29_RS12060 (WP_114650011.1, 362 aa), DIE29_RS12460 (WP_114650048.1, 329 aa)
- MurG, UDP-N-acetylglucosamine:LPS N-acetylglucosamine transferase (COG0707; EC 2.4.1.227): DIE29_RS12045 (WP_114650010.1, 355 aa)
- DdlA, D-alanine-D-alanine ligase (COG1181; EC 6.3.2.4): DIE29_RS00470 (WP_108079385.1, 864 aa), DIE29_RS00475 (WP_237269476.1, 740 aa), DIE29_RS12035 (WP_102042585.1, 302 aa), DIE29_RS13730 (WP_102042867.1, 581 aa)
- Alr, Alanine racemase (COG0787; EC 5.1.1.1): DIE29_RS13115 (WP_102042753.1, 358 aa)
Not found in this genome: MurI (COG0796)
